autosomal dominant intellectual developmental disorder 33
Mus musculus, Rat Genome Database disease ontology annotations

An autosomal dominant intellectual developmental disorder that has material basis in an autosomal dominant mutation of the DPP6 gene on chromosome 7q36.2.

Identifier: DOID:0070063
Synonyms: autosomal dominant intellectual disability 33; autosomal dominant mental retardation 33; autosomal dominant non-syndromic intellectual disability 33; MRD33
Parent terms: is a autosomal dominant intellectual developmental disorder
Evidence codes: ISO sequence orthology

Genes annotated directly (1):
- Dpp6 (dipeptidylpeptidase 6): ISO from OMIM; ISO from ClinVar PMID:23832105
